Pathway: Glycerolipid metabolism - Kyrpidia spormannii
KEGG pathway kyr00561
Organism: Kyrpidia spormannii (Prokaryotes > Bacteria > Bacilli > Kyrpidia)
Derived from the reference map by orthology, which does not show that the pathway is active here.
Class: Metabolism > Lipid metabolism

## Reactions
  1-Acyl-sn-glycerol 3-phosphate => Phosphatidate. Phosphatidate + CoA <=> 1-Acyl-sn-glycerol 3-phosphate + Acyl-CoA (R02241, EC 2.3.1.51). Catalysed by 1-acyl-sn-glycerol-3-phosphate acyltransferase: CVV65_07645, CVV65_09765.
  Acyl phosphate + sn-Glycerol 3-phosphate => 1-Acyl-sn-glycerol 3-phosphate. Acyl phosphate + sn-Glycerol 3-phosphate <=> 1-Acyl-sn-glycerol 3-phosphate + Orthophosphate (R12241, EC 2.3.1.275). Catalysed by acyl phosphate:glycerol-3-phosphate acyltransferase: plsY (CVV65_07675).
  1,2-Diacyl-sn-glycerol => Phosphatidate. ATP + 1,2-Diacyl-sn-glycerol <=> ADP + Phosphatidate (R02240, EC 2.7.1.107). Catalysed by diacylglycerol kinase (ATP): CVV65_05295; diacylglycerol kinase (ATP): CVV65_16400.
  1,2-Diacyl-sn-glycerol => 3-D-Glucosyl-1,2-diacylglycerol. UDP-glucose + 1,2-Diacyl-sn-glycerol <=> UDP + 3-D-Glucosyl-1,2-diacylglycerol (R02689, EC 2.4.1.315). Catalysed by processive 1,2-diacylglycerol beta-glucosyltransferase: CVV65_03985, CVV65_14285.
  3-D-Glucosyl-1,2-diacylglycerol => Diglucosyldiacylglycerol. 3-D-Glucosyl-1,2-diacylglycerol + UDP-glucose <=> Diglucosyldiacylglycerol + UDP (R04377, EC 2.4.1.315). Catalysed by processive 1,2-diacylglycerol beta-glucosyltransferase: CVV65_03985, CVV65_14285.
  D-Glyceraldehyde <=> D-Glycerate. D-Glyceraldehyde + NAD+ + H2O <=> D-Glycerate + NADH + H+ (R01752, EC 1.2.1.3). Catalysed by aldehyde dehydrogenase (NAD+): CVV65_10965.
  D-Glycerate => 2-Phospho-D-glycerate. D-Glycerate + ATP <=> 2-Phospho-D-glycerate + ADP (R08572, EC 2.7.1.165). Catalysed by glycerate 2-kinase: CVV65_16145.
  Acyl-[acyl-carrier protein] => Acyl phosphate. Acyl-[acyl-carrier protein] + Orthophosphate <=> Acyl phosphate + Acyl-carrier protein (R12240, EC 2.3.1.274). Catalysed by phosphate acyltransferase: CVV65_09195.
